Ribavirin ADME

Organism: Mus musculus
Source: Reactome R-MMU-9755088

Inferred computationally, by protein orthology, from the curated human pathway; names of forms and residue numbers follow that pathway's proteins.

Parent pathway: Drug ADME

References, PMID: 26952879, 16501888

Steps in order:

Reaction 1: SLC28C2,3 cotransports RBV and Na+ into cells
Reaction: Na+ [extracellular region] + RBV [extracellular region] -> RBV [cytosol] + Na+ [cytosol]
Catalyst: SLC28A2,3 [plasma membrane], nucleoside:sodium symporter activity
Where:
  RBV = ribavirin [Guide to Pharmacology:6842]
  SLC28A2,3 = any of Slc28a2, Slc28a3
References, PMID: 24957263, 9647364, 20096989, 17412768, 16265592
Followed by: step 11, step 3, step 9, step 10, step 2, step 4

Reaction 2: SLC29A1 exports RBV
Reaction: RBV [cytosol] -> RBV [extracellular region]
Catalyst: Slc29a1 [plasma membrane], nucleoside transmembrane transporter activity
References, PMID: 20096989, 16265592, 30716294, 20504255
Followed by: step 1

Reaction 3: ADK phosphorylates RBV
Reaction: RBV + ATP -> RBV-MP + ADP
Location: cytosol
Catalyst: ADK, adenosine kinase activity (EC 2.7.1.20)
Where:
  RBV-MP = ribavirin 5'-monophosphate(2-)
  ADK (as a complex) = complex of Mg2+, ADK
References, PMID: 2159925, 15917509
Followed by: step 7

Reaction 4: NT5C2 tetramer phosphorylates RBV
Reaction: RBV + IMP -> RBV-MP + Ino
Location: cytosol
Catalyst: NT5C2 tetramer, nucleoside phosphotransferase activity (EC 2.7.1.77)
Where:
  Ino = inosine
  NT5C2 tetramer = complex of 4 Mg2+, 4 NT5C2
References, PMID: 2159925, 21396942, 15917509
Followed by: step 7

Reaction 5: NME1,2 hexamers phosphorylate RBV-DP
Reaction: RBV-DP + ATP -> ADP + RBV-TP
Location: cytosol
Catalyst: NME1,2 hexamers, nucleoside diphosphate kinase activity (EC 2.7.4.6)
Where:
  RBV-DP = ribavirin 5'-diphosphate(3-)
  RBV-TP = ribavirin 5'-triphosphate(4-)
  NME1,2 hexamers = any of nucleoside diphosphate kinase 1A:5B heterohexamer, nucleoside diphosphate kinase 2A:4B heterohexamer, NME1:NME2 hexamer, nucleoside diphosphate kinase 4A:2B heterohexamer, nucleoside diphosphate kinase 5A:1B heterohexamer, nucleoside diphosphate kinase A hexamer, nucleoside diphosphate kinase B hexamer
  nucleoside diphosphate kinase 1A:5B heterohexamer = complex of 5 NME2(1-152), NME1
  nucleoside diphosphate kinase 2A:4B heterohexamer = complex of 4 NME2(1-152), 2 NME1
  NME1:NME2 hexamer = complex of 3 NME2(1-152), 3 NME1
  nucleoside diphosphate kinase 4A:2B heterohexamer = complex of 2 NME2(1-152), 4 NME1
  nucleoside diphosphate kinase 5A:1B heterohexamer = complex of NME2(1-152), 5 NME1
  nucleoside diphosphate kinase A hexamer = complex of 6 NME1
  nucleoside diphosphate kinase B hexamer = complex of 6 NME2(1-152)
References, PMID: 12606760, 8626464
Followed by: step 9, step 6

Reaction 6: ITPA dimer hydrolyzes RBV-TP
Reaction: H2O + RBV-TP -> RBV-MP + PPi
Location: cytosol
Catalyst: ITPA dimer, nucleoside triphosphate diphosphatase activity (EC 3.6.1.9)
Where:
  ITPA dimer = complex of 2 ITPA
References, PMID: 20173735, 30045981, 29580856
Followed by: step 7

Reaction 7: RBV-MP is dephosphorylated
Reaction: RBV-MP + H2O -> RBV + phosphate
Location: cytosol
Catalyst: NT5C2 tetramer, 5'-nucleotidase activity (EC 3.1.3.5)
References, PMID: 2159925
Followed by: step 11, step 9, step 10

Reaction 8: SLC29A1 imports RBV
Reaction: RBV [extracellular region] -> RBV [cytosol]
Catalyst: Slc29a1 [plasma membrane], nucleoside transmembrane transporter activity
References, PMID: 20096989, 9605565, 30716294, 15861032, 20504255, 31520644, 18635603
Followed by: step 9, step 10

Reaction 9: SLC29A3 imports RBV,RBV-TP to mitochondria
Reaction: RBV,RBV-TP [cytosol] -> RBV,RBV-TP [mitochondrial matrix]
Catalyst: Slc29a3 [mitochondrial outer membrane], nucleoside transmembrane transporter activity
Where:
  RBV,RBV-TP = any of RBV, RBV-TP
References, PMID: 16446384, 20486858, 19164483

Reaction 10: PNP trimer transforms RBV to T-CONH2
Reaction: RBV + phosphate -> R1P + T-CONH2
Location: cytosol
Catalyst: PNP trimer, purine-nucleoside phosphorylase activity (EC 2.4.2.1)
Where:
  R1P = alpha-D-ribose 1-phosphate(2-)
  T-CONH2 = 1,2,4-triazole-3-carboxamide
  PNP trimer = complex of 3 Homologues of PNP
  Homologues of PNP = any of PNP, PNP (Pnp2)
References, PMID: 2737800, 24107682

Reaction 11: ADA deamidates RBV
Reaction: RBV + H2O -> RBV-COOH + NH4+
Location: cytosol
Catalyst: ADA, deaminase activity
Where:
  RBV-COOH = ribavirin carboxylate
References, PMID: 280136, 12499231

Participating genes (12): Ada, Adk, Itpa, Nme1, Nme2, Nt5c2, Pnp, Pnp2, Slc28a2, Slc28a3, Slc29a1, Slc29a3